Biotin biosynthesis in Pseudalkalibacillus hwajinpoensis KcN21-2

Genome GCF_020524205.2 (Bacilli); 5 of 8 orthologous groups present.

- UbiE, Ubiquinone/menaquinone biosynthesis C-methylase UbiE/MenG (COG2226): LC071_RS02590 (WP_226613776.1, 237 aa), LC071_RS08830 (WP_226615389.1, 188 aa), LC071_RS19510 (WP_226612307.1, 186 aa), LC071_RS19605 (WP_226612335.1, 250 aa), LC071_RS21690 (WP_226612791.1, 218 aa)
- CypX, Cytochrome P450 (COG2124; EC 1.14.14.46): LC071_RS01555 (WP_306109324.1, 426 aa), LC071_RS17215 (WP_226616718.1, 399 aa)
- BioF, 7-keto-8-aminopelargonate synthetase (COG0156; EC 2.3.1.47): LC071_RS22250 (WP_226612881.1, 391 aa)
- BioA, Adenosylmethionine-8-amino-7-oxononanoate aminotransferase (COG0161; EC 2.6.1.62): LC071_RS00190 (WP_306109289.1, 457 aa), LC071_RS00910 (WP_226613105.1, 445 aa)
- BirA2, Biotin-protein ligase (COG0340; EC 6.3.4.15): LC071_RS02420 (WP_226613701.1, 325 aa)
Not found in this genome: BioW (COG1424), BioD (COG0132), BioB (COG0502)
